# Glutathione metabolism - Amycolatopsis thermalba
KEGG pathway athm00480
Organism: Amycolatopsis thermalba (Prokaryotes > Bacteria > Actinomycetota > Amycolatopsis)
Genes are placed on KEGG's reference pathway by orthology. The organism may not use every step.
Only part of this genome's gene assignments is listed here.
Class: Metabolism > Metabolism of other amino acids

Reactions
  L-Glutamate => gamma-L-Glutamyl-L-cysteine. ATP + L-Glutamate + L-Cysteine <=> ADP + Orthophosphate + gamma-L-Glutamyl-L-cysteine (R00894, EC 6.3.2.2). Catalysed by glutamate---cysteine ligase / carboxylate-amine ligase: L1857_30870.
  Glutathione => Glutathione disulfide. Hydrogen peroxide + 2 Glutathione <=> Glutathione disulfide + 2 H2O (R00274, EC 1.11.1.9). Catalysed by glutathione peroxidase: L1857_23875.
  Cys-Gly => Glycine + L-Cysteine. Cys-Gly + H2O <=> L-Cysteine + Glycine (R00899, EC 3.4.11.2). Catalysed by aminopeptidase N: pepN (L1857_11145).
  R-S-Cysteinylglycine => S-Substituted L-cysteine + Glycine. R-S-Cysteinylglycine + H2O <=> S-Substituted L-cysteine + Glycine (R04951, EC 3.4.11.2). Catalysed by aminopeptidase N: pepN.
  NADP+ => NADPH. 6-Phospho-D-gluconate + NADP+ <=> D-Ribulose 5-phosphate + CO2 + NADPH + H+ (R01528, EC 1.1.1.44). Catalysed by 6-phosphogluconate dehydrogenase: gndA (L1857_00315), gnd (L1857_02340), L1857_26930.
  NADP+ => NADPH. beta-D-Glucose 6-phosphate + NADP+ <=> D-Glucono-1,5-lactone 6-phosphate + NADPH + H+ (R02736, EC 1.1.1.363, 1.1.1.49). Catalysed by glucose-6-phosphate 1-dehydrogenase: zwf (L1857_23345).
